EMBL GEMs Phaeobacter gallaeciensis DSM 26640: Anaplerotic Reactions
Organism: Phaeobacter gallaeciensis DSM 26640
5 reactions and 7 genes.
The model file names no subsystems; reactions are grouped by the subsystem or pathway that their identifiers have in BiGG, VMH, KEGG or MetaCyc, so a group may be only a fragment of its pathway.

reaction | equation | compartment | EC | gene rule | PMID
MALS: Malate synthase | Acetyl-CoA + Glyoxylate + H2O => Coenzyme A + H+ + L-Malate | cytosol | 2.3.3.9 | GAL_RS12220 [WP_024097888_1] | -
ME2: Malic enzyme (NADP) | L-Malate + Nicotinamide adenine dinucleotide phosphate => CO2 + Nicotinamide adenine dinucleotide phosphate - reduced + Pyruvate | cytosol | 1.1.1.40 | GAL_RS10805 [WP_024097615_1] or GAL_RS17445 [WP_024098876_1] | -
PPA: Inorganic diphosphatase | H2O + Diphosphate => H+ + 2 Phosphate | cytosol | 3.6.1.1 | GAL_RS04380 [WP_024096375_1] or GAL_RS06115 [WP_024096715_1] or surE [WP_024097806_1] | -
PPA2: Inorganic triphosphatase | H2O + Inorganic triphosphate => H+ + Phosphate + Diphosphate | cytosol | 3.6.1.25 | GAL_RS06115 [WP_024096715_1] or surE [WP_024097806_1] | -
PPCK: Phosphoenolpyruvate carboxykinase | ATP + Oxaloacetate => ADP + CO2 + Phosphoenolpyruvate | cytosol | 4.1.1.49 | GAL_RS01210 [WP_024095789_1] | -